Organism: Streptomyces venezuelae. Proteins placed by automatic annotation (unreviewed entries).

Other members. Genes: DEJ47_07530 (A0A5P2B8J2), DEJ47_23770 (A0A5P2BMP1)

Pathway: glycosylphosphatidylinositol-anchor biosynthesis (glycolipid biosynthesis) in Streptomyces venezuelae.
